Organism: Listeria grayi DSM 20601. Proteins placed by automatic annotation (unreviewed entries).

Member: glycine hydroxymethyltransferase (EC 2.1.2.1). Genes: glyA (HMPREF0556_11305, D7UVW1)
  (6R)-5,10-methylene-5,6,7,8-tetrahydrofolate + glycine + H2O = (6S)-5,6,7,8-tetrahydrofolate + L-serine [RHEA:15481]
Member: formate--tetrahydrofolate ligase (EC 6.3.4.3). Genes: fhs (HMPREF0556_11148, D7UY37)
  (6S)-5,6,7,8-tetrahydrofolate + formate + ATP = (6R)-10-formyltetrahydrofolate + ADP + phosphate [RHEA:20221]
Member: methylenetetrahydrofolate dehydrogenase (NADP(+)) (EC 1.5.1.5); methenyltetrahydrofolate cyclohydrolase (EC 3.5.4.9). Genes: folD (HMPREF0556_12450, D7V012)
  (6R)-5,10-methylene-5,6,7,8-tetrahydrofolate + NADP(+) = (6R)-5,10-methenyltetrahydrofolate + NADPH [RHEA:22812]
  (6R)-5,10-methenyltetrahydrofolate + H2O = (6R)-10-formyltetrahydrofolate + H(+) [RHEA:23700]
Other members. Genes: HMPREF0556_12538 (D7V0J1)

Pathway: tetrahydrofolate interconversion (one-carbon metabolism) in Listeria grayi DSM 20601.
